Selenocysteinyl-tRNA(Sec) biosynthesis in Thiocapsa rosea

Class: Aminoacyl-tRNA biosynthesis. Proteins placed by automatic annotation (unreviewed entries).

Sub-pathway: L-seryl-tRNA(Sec) from L-serine and tRNA(Sec)
Step 1 of 1: serine--tRNA ligase (EC 6.1.1.11). Genes: serS (BDD21_5135, A0A495VDX2)
  tRNA(Sec) + L-serine + ATP = L-seryl-tRNA(Sec) + AMP + diphosphate + H(+) [RHEA:42580]
  tRNA(Ser) + L-serine + ATP = L-seryl-tRNA(Ser) + AMP + diphosphate + H(+) [RHEA:12292]

Sub-pathway: selenocysteinyl-tRNA(Sec) from L-seryl-tRNA(Sec) (bacterial route)
Step 1 of 1: L-seryl-tRNA(Sec) selenium transferase (EC 2.9.1.1). Genes: selA (BDD21_4750, A0A495VEE5)
  L-seryl-tRNA(Sec) + selenophosphate + H(+) = L-selenocysteinyl-tRNA(Sec) + phosphate [RHEA:22728]
